Propanoyl-CoA degradation in Mycobacterium attenuatum

Class: Metabolic intermediate metabolism. Proteins placed by automatic annotation (unreviewed entries).

Sub-pathway: succinyl-CoA from propanoyl-CoA
Step 3 of 3: methylmalonyl-CoA mutase (EC 5.4.99.2). Genes: mutA (LAUMK136_02376, A0A498PZ30)
  (R)-methylmalonyl-CoA = succinyl-CoA [RHEA:22888]
